Organism: Halalkalicoccus jeotgali B3. Proteins placed by automatic annotation (unreviewed entries).

Member: coenzyme F420-1:gamma-L-glutamate ligase (EC 6.3.2.34); coenzyme F420-0:L-glutamate ligase (EC 6.3.2.31). Genes: cofE (C497_08504, D8J7M1)
  oxidized coenzyme F420-1 + GTP + L-glutamate = oxidized coenzyme F420-2 + GDP + phosphate + H(+) [RHEA:30523]
  oxidized coenzyme F420-0 + GTP + L-glutamate = oxidized coenzyme F420-1 + GDP + phosphate + H(+) [RHEA:30555]
Member: 2-phospho-L-lactate guanylyltransferase (EC 2.7.7.68). Genes: cofC (C497_03317, D8J9G7)
  (2S)-2-phospholactate + GTP + H(+) = (2S)-lactyl-2-diphospho-5'-guanosine + diphosphate [RHEA:63424]
Member: 2-phospho-L-lactate transferase (EC 2.7.8.28). Genes: cofD (C497_05422, D8JAR8)
  (2S)-lactyl-2-diphospho-5'-guanosine + 7,8-didemethyl-8-hydroxy-5-deazariboflavin = oxidized coenzyme F420-0 + GMP + H(+) [RHEA:63444]

Pathway: coenzyme F420 biosynthesis (cofactor biosynthesis) in Halalkalicoccus jeotgali B3.
